Putative Transporters in Siccibacter turicensis LMG 23730
Subsystem of EMBL GEMs Siccibacter turicensis LMG 23730, a genome-scale metabolic model of Siccibacter turicensis LMG 23730. It holds 5 reactions and 4 genes.
The model file names no subsystems; reactions are grouped by the subsystem or pathway that their identifiers have in BiGG, VMH, KEGG or MetaCyc, so a group may be only a fragment of its pathway.

- D-Galactarate [extracellular space] + H+ [extracellular space] <-> D-Galactarate [cytosol] + H+ [cytosol]. D-galactarte transport via proton symport, reversible, encoded by ACVBTP_RS01195.
- D-Glucarate [extracellular space] + H+ [extracellular space] <-> D-Glucarate [cytosol] + H+ [cytosol]. D-glucarate transport via proton symport, reversible, encoded by ACVBTP_RS01195 or ACVBTP_RS07490.
- 3-hydroxycinnamic acid [extracellular space] + H+ [extracellular space] <-> 3-hydroxycinnamic acid [cytosol] + H+ [cytosol]. 3-hydroxycinnamic acid transport via proton symport, reversible, encoded by WP_024547621.1.
- 3-(3-hydroxy-phenyl)propionate [extracellular space] + H+ [extracellular space] <-> 3-(3-hydroxy-phenyl)propionate [cytosol] + H+ [cytosol]. 3-(3-hydroxyphenyl)propionate transport via proton symport, reversible, encoded by WP_024547621.1.
- H+ [extracellular space] + Phenylpropanoate [extracellular space] <-> H+ [cytosol] + Phenylpropanoate [cytosol]. 3-phenylpropionate transport via proton symport, reversible, encoded by WP_024549973.1.